CTP biosynthesis via de novo pathway in Propithecus coquereli

Class: Pyrimidine metabolism. Proteins placed by automatic annotation (unreviewed entries).

Sub-pathway: CTP from UDP
Step 2 of 2: CTP synthase (glutamine hydrolyzing) (EC 6.3.4.2). Genes: ENSPCOG00000014338.1 (A0A2K6EXE1), ENSPCOG00000028340.1 (A0A2K6GY70)
  UTP + L-glutamine + ATP + H2O = CTP + L-glutamate + ADP + phosphate + 2 H(+) [RHEA:26426]
